# Protein homeostasis > ubiquitin-proteasome system > 26S proteasome > 20S core particle > beta-type components > component beta type-2

Organism: Trochodendron aralioides
Source: MapMan bin assignment (PLAZA 5.0)

Genes assigned to this bin (1):
- TAR629G3311

Identifier: 19.2.5.1.2.2
Parent bin: Protein homeostasis > ubiquitin-proteasome system > 26S proteasome > 20S core particle > beta-type components
